Organism: Halalkalibacter akibai JCM 9157. Proteins placed by automatic annotation (unreviewed entries).

Sub-pathway: L-tryptophan from chorismate
Step 1 of 5: anthranilate synthase (EC 4.1.3.27). Genes: trpE (JCM9157_1626, W4QSF7)
  chorismate + L-glutamine = anthranilate + pyruvate + L-glutamate + H(+) [RHEA:21732]
Step 2 of 5: anthranilate phosphoribosyltransferase (EC 2.4.2.18). Genes: trpD (JCM9157_1627, W4QTC0)
  N-(5-phospho-beta-D-ribosyl)anthranilate + diphosphate = 5-phospho-alpha-D-ribose 1-diphosphate + anthranilate [RHEA:11768]
Step 3 of 5: phosphoribosylanthranilate isomerase (EC 5.3.1.24). Genes: trpF (JCM9157_1629, W4QR54)
  N-(5-phospho-beta-D-ribosyl)anthranilate = 1-(2-carboxyphenylamino)-1-deoxy-D-ribulose 5-phosphate [RHEA:21540]
Step 4 of 5: indole-3-glycerol-phosphate synthase (EC 4.1.1.48). Genes: trpC (JCM9157_1628, W4QR39)
  1-(2-carboxyphenylamino)-1-deoxy-D-ribulose 5-phosphate + H(+) = (1S,2R)-1-C-(indol-3-yl)glycerol 3-phosphate + CO2 + H2O [RHEA:23476]
Step 5 of 5: tryptophan synthase (EC 4.2.1.20). Genes: trpB (JCM9157_1630, W4QRL2), trpA (JCM9157_1631, W4QSG3)
  (1S,2R)-1-C-(indol-3-yl)glycerol 3-phosphate + L-serine = D-glyceraldehyde 3-phosphate + L-tryptophan + H2O [RHEA:10532]

Pathway: L-tryptophan biosynthesis (amino-acid biosynthesis) in Halalkalibacter akibai JCM 9157.
